A KEGG organism pathway
Organism: Candidatus Thiothrix singaporensis (Prokaryotes > Bacteria > other Gammaproteobacteria > Thiothrix)
Genes are placed on KEGG's reference pathway by orthology. The organism may not use every step.

Genes
* HZT40_13010: peptidylprolyl isomerase [K03767; EC 5.2.1.8]

This pathway is Viral life cycle - HIV-1 - Candidatus Thiothrix singaporensis.
KEGG pathway this03250
Class: Genetic Information Processing > Information processing in viruses
